L-serine biosynthesis in Flavobacterium aciduliphilum

Class: Amino-acid biosynthesis. Proteins placed by automatic annotation (unreviewed entries).

Sub-pathway: L-serine from 3-phospho-D-glycerate
Step 2 of 3: phosphoserine transaminase (EC 2.6.1.52). Genes: serC (CLV55_101240, A0A328YPM1)
  O-phospho-L-serine + 2-oxoglutarate = 3-phosphooxypyruvate + L-glutamate [RHEA:14329]
  4-(phosphooxy)-L-threonine + 2-oxoglutarate = (R)-3-hydroxy-2-oxo-4-phosphooxybutanoate + L-glutamate [RHEA:16573]
